Polypeptide chain elongation in Rhodovulum bhavnagarense

Class: Protein biosynthesis. Proteins placed by automatic annotation (unreviewed entries).

Other members. Genes: efp (EV663_10220, A0A4R2RJ42)
